Asparagine biosynthesis in Petrimonas mucosa ING2-E5A

Genome GCF_900095795.1 (Bacteroidota); 2 of 2 orthologous groups present.

- AsnA, Asparagine synthetase A (COG2502; EC 6.3.1.1): ING2E5A_RS08195 (WP_071136981.1, 345 aa)
  L-aspartate + NH4(+) + ATP = L-asparagine + AMP + diphosphate + H(+)
- AsnB, Asparagine synthetase B (glutamine-hydrolyzing) (COG0367; EC 6.3.5.4): ING2E5A_RS11465 (WP_071137509.1, 560 aa)
  L-aspartate + L-glutamine + ATP + H2O = L-asparagine + L-glutamate + AMP + diphosphate + H(+)
